Target: UBTD2
Organism: Homo sapiens
Evidence: text mining, prediction, high-throughput screens or automatic expansion of pathway diagrams; not curated as such by hand
Identifier: Q8WUN7
Protein name: Ubiquitin domain-containing protein 2

Text-mined or predicted regulation:
Transcription factors without a cited paper, each regulates transcription of UBTD2: BRF2, TEAD2 [ReMap, DoRothEA confidence D]; CTCF, E2F1, E2F4, EGR1, ESR1, FOS, GATA3, HNF4A, MITF, STAT1, TFAP2C [PAZAR, DoRothEA confidence D]